23S rRNA modification in Herbaspirillum seropedicae SmR1

Genome GCF_000143225.1 (Betaproteobacteria); 6 of 12 orthologous groups present.

- RlmE, 23S rRNA U2552 (ribose-2'-O)-methylase RlmE/FtsJ (COG0293; EC 2.1.1.166): HSERO_RS06940 (WP_013233403.1, 215 aa)
- RlmH, 23S rRNA pseudoU1915 N3-methylase RlmH (COG1576; EC 2.1.1.177): HSERO_RS17780 (WP_006464668.1, 156 aa)
- RlmJ, 23S rRNA A2030 N6-methylase RlmJ (COG2961; EC 2.1.1.266): HSERO_RS10595 (WP_013234102.1, 295 aa)
- RlmL, 23S rRNA G2445 N2-methylase RlmL (COG0116; EC 2.1.1.173): HSERO_RS02950 (WP_013232626.1, 418 aa)
- RlmN, 23S rRNA A2503 and tRNA A37 adenine C2-methylase RlmN (COG0820; EC 2.1.1.192): HSERO_RS14810 (WP_013234915.1, 390 aa)
- RluA, 23S rRNA- or tRNA-specific pseudouridine synthase RluA (COG0564; EC 5.4.99.28;EC 5.4.99.29): HSERO_RS09415 (WP_013233888.1, 355 aa), HSERO_RS13490 (WP_013234662.1, 299 aa), HSERO_RS15070 (WP_013234960.1, 370 aa)
Not found in this genome: RlmF (COG3129), RlmK (COG1092), RlmM (COG2933), RlhA (COG0826), MrnC (COG1939), YhaM (COG3481)
